Pathway: Streptomycin biosynthesis - Paenibacillus sophorae
KEGG pathway psop00521
Organism: Paenibacillus sophorae (Prokaryotes > Bacteria > Bacilli > Paenibacillus)
Derived from the reference map by orthology, which does not show that the pathway is active here.
Class: Metabolism > Biosynthesis of other secondary metabolites

Streptomycin is an aminocyclitol-aminoglycoside antibiotic produced by Streptomyces griseus. Streptomycin consists of aminocyclitol (streptidine), 6-deoxyhexose (streptose), and N-methyl-L-glucosamine moieties, which are formed by independent biosynthetic pathways. All of the moieties are derived from D-glucose. The streptidine moiety is synthesized via myo-inositol, which is then oxidized at C-1 and transaminated to give scyllo-inosamine. After phosphorylation, the compound is transamidinated by arginine. The same procedure is repeated at the C-3 position. The streptose moiety is made from D-glucose via a dTDP-glucose pathway. The exact biosynthetic route for the N-methyl-L-glucosamine moiety is unknown, though the biosynthetic gene cluster have been proposed.

dTDP-L-Rha biosynthesis, Glc-1P => dTDP-L-Rha (module M00793, complete in this genome)
(1) D-Glucose 1-phosphate => dTDP-glucose. dTTP + D-Glucose 1-phosphate <=> Diphosphate + dTDP-glucose (R02328, EC 2.7.7.24). Catalysed by glucose-1-phosphate thymidylyltransferase: KP014_25585, KP014_25765, rfbA (KP014_00575).
(2) dTDP-glucose => dTDP-4-oxo-6-deoxy-D-glucose. dTDP-glucose <=> dTDP-4-oxo-6-deoxy-D-glucose + H2O (R06513, EC 4.2.1.46). Catalysed by dTDP-glucose 4,6-dehydratase: rfbB (KP014_00495).
(3) dTDP-4-oxo-6-deoxy-D-glucose <=> dTDP-4-dehydro-beta-L-rhamnose (R06514, EC 5.1.3.13). Catalysed by dTDP-4-dehydrorhamnose 3,5-epimerase: rfbC (KP014_25590), rfbC (KP014_00580).
(4) dTDP-4-dehydro-beta-L-rhamnose => dTDP-L-rhamnose. dTDP-L-rhamnose + NADP+ <=> dTDP-4-dehydro-beta-L-rhamnose + NADPH + H+ (R02777, EC 1.1.1.133). Catalysed by dTDP-4-dehydrorhamnose reductase: KP014_25480, rfbD (KP014_00490).

Further reactions
* D-Glucose 1-phosphate <=> D-Glucose 6-phosphate (R08639, EC 5.4.2.2). Catalysed by phosphoglucomutase: KP014_00980.
* 1D-myo-Inositol 3-phosphate => myo-Inositol. 1D-myo-Inositol 3-phosphate + H2O <=> myo-Inositol + Orthophosphate (R01187, EC 3.1.3.25). Catalysed by myo-inositol-1(or 4)-monophosphatase: KP014_06480.
* myo-Inositol => 2,4,6/3,5-Pentahydroxycyclohexanone. myo-Inositol + NAD+ <=> 2,4,6/3,5-Pentahydroxycyclohexanone + NADH + H+ (R01183, EC 1.1.1.18). Catalysed by myo-inositol 2-dehydrogenase / D-chiro-inositol 1-dehydrogenase: KP014_01400.
* D-Glucose => D-Glucose 6-phosphate. ATP + D-Glucose <=> ADP + D-Glucose 6-phosphate (R00299, EC 2.7.1.2). Catalysed by glucokinase: KP014_04085.

Compounds on the reference map, across all species
D-Glucose; D-Glucose 6-phosphate; D-Glucose 1-phosphate; myo-Inositol; Streptomycin; dTDP-4-dehydro-beta-L-rhamnose; 2,4,6/3,5-Pentahydroxycyclohexanone; dTDP-glucose; Streptidine 6-phosphate; Streptomycin 6-phosphate; 1-Amino-1-deoxy-scyllo-inositol; Dihydrostreptomycin 6-phosphate; 1-Amino-1-deoxy-scyllo-inositol 4-phosphate; 1-Guanidino-1-deoxy-scyllo-inositol 4-phosphate; 1D-1-Guanidino-3-amino-1,3-dideoxy-scyllo-inositol; dTDP-L-rhamnose; dTDP-L-dihydrostreptose; 1D-myo-Inositol 3-phosphate; 1-Guanidino-1-deoxy-scyllo-inositol; 1D-1-Guanidino-1-deoxy-3-dehydro-scyllo-inositol; O-(1->4)-alpha-L-Dihydrostreptosyl-streptidine 6-phosphate; NDP-N-methyl-L-glucosamine; N1-Amidinostreptamine 6-phosphate; dTDP-4-oxo-6-deoxy-D-glucose

Modules complete in this genome
* dTDP-L-Rha biosynthesis, Glc-1P => dTDP-L-Rha (M00793)

Related pathways
* Polyketide sugar unit biosynthesis
